Folate Metabolism in Clostridium thermobutyricum DSM 4928
Subsystem of EMBL GEMs Clostridium thermobutyricum DSM 4928, a genome-scale metabolic model of Clostridium thermobutyricum DSM 4928. It holds 10 reactions and 7 genes.
The model file names no subsystems; reactions are grouped by the subsystem or pathway that their identifiers have in BiGG, VMH, KEGG or MetaCyc, so a group may be only a fragment of its pathway.

- Nicotinamide adenine dinucleotide phosphate - reduced + Folate => 7,8-Dihydrofolate + Nicotinamide adenine dinucleotide phosphate in the cytosol. Folate reductase (EC 1.5.1.3), encoded by WP_080021782.1.
- ATP + Formate + 5,6,7,8-Tetrahydrofolate => 10-Formyltetrahydrofolate + ADP + Phosphate in the cytosol. Formate-tetrahydrofolate ligase (EC 6.3.4.3), encoded by WP_080022654.1 or WP_080023594.1.
- H2O + 5,10-Methenyltetrahydrofolate <=> 10-Formyltetrahydrofolate + H+ in the cytosol. Methenyltetrahydrofolate cyclohydrolase (EC 3.5.4.9), encoded by WP_080022654.1 or WP_080022725.1 or WP_080023594.1.
- Glycolaldehyde + H2O + Nicotinamide adenine dinucleotide => Glycolate + 2 H+ + Nicotinamide adenine dinucleotide - reduced in the cytosol. Glycolaldehyde dehydrogenase (EC 1.2.1.21), encoded by WP_080021541.1.
- ATP + 2 Amino 4 hydroxy 6 hydroxymethyl 7 8 dihydropteridine => AMP + H+ + 2 Amino 4 hydroxy 6 hydroxymethyl 7 8 dihydropteridine diphosphate in the cytosol. 2-amino-4-hydroxy-6-hydroxymethyldihydropteridine diphosphokinase, encoded by WP_002597058.1.
- 4-Aminobenzoate + 2 Amino 4 hydroxy 6 hydroxymethyl 7 8 dihydropteridine diphosphate => Dihydropteroate + Diphosphate in the cytosol. Dihydropteroate synthase (EC 2.5.1.15), no gene assigned.
- 5,10-Methylenetetrahydrofolate + Nicotinamide adenine dinucleotide phosphate <=> 5,10-Methenyltetrahydrofolate + Nicotinamide adenine dinucleotide phosphate - reduced in the cytosol. Methylenetetrahydrofolate dehydrogenase (NADP) (EC 1.5.1.5), encoded by WP_080022654.1.
- 2 H+ + 5,10-Methylenetetrahydrofolate + Nicotinamide adenine dinucleotide - reduced => 5-Methyltetrahydrofolate + Nicotinamide adenine dinucleotide in the cytosol. 5,10-methylenetetrahydrofolate reductase (NADH) (EC 1.5.1.20), encoded by WP_080024100.1.
- H+ + 5,10-Methylenetetrahydrofolate + Nicotinamide adenine dinucleotide - reduced => 5-Methyltetrahydrofolate + Nicotinamide adenine dinucleotide in the cytosol. 5,10-methylenetetrahydrofolate reductase (NADH) (EC 1.5.1.20), encoded by WP_080024100.1.
- 2 H+ + 5,10-Methylenetetrahydrofolate + Nicotinamide adenine dinucleotide phosphate - reduced => 5-Methyltetrahydrofolate + Nicotinamide adenine dinucleotide phosphate in the cytosol. 5 10 methylenetetrahydrofolatereductase  NADPH (EC 1.5.1.20), encoded by WP_080024100.1.

Genes: WP_080021782.1, WP_080022654.1, WP_080023594.1, WP_080021541.1, WP_002597058.1, WP_080022725.1, WP_080024100.1